Organism: Mus spicilegus. Proteins placed by automatic annotation (unreviewed entries).

Other members. Genes: ENSMSIG00000014316.1 (A0A8C6H742), ENSMSIG00000008475.1 (A0A8C6HJR9), ENSMSIG00000019897.1 (A0A8C6HLH8)

Pathway: glycogen metabolism (glycan biosynthesis) in Mus spicilegus.
